# Hyperlipoproteinemias

Organism: Mus musculus
Source: Rat Genome Database disease ontology annotations
Evidence codes: ISO sequence orthology

Conditions with abnormally elevated levels of LIPOPROTEINS in the blood. They may be inherited, acquired, primary, or secondary. Hyperlipoproteinemias are classified according to the pattern of lipoproteins on electrophoresis or ultracentrifugation.

Genes annotated directly (15):
- Serpinf2 (serine (or cysteine) peptidase inhibitor, clade F, member 2): ISO PMID:6121140
- Wrn (Werner syndrome RecQ like helicase): ISO from ClinVar PMID:16673358
- Apoa4 (apolipoprotein A-IV): ISO PMID:226830
- Poc1a (POC1 centriolar protein A): ISO from ClinVar PMID:25741868
- Lmna (lamin A): ISO from ClinVar PMID:17377071
- Hnf1a (HNF1 homeobox A): susceptibility, ISO PMID:12788852
- Apoc3 (apolipoprotein C-III): ISO from CTD PMID:2022742
- Abcc6 (ATP-binding cassette, sub-family C member 6): ISO from GAD PMID:15118671
- Apoh (apolipoprotein H): ISO PMID:6613192
- Apoc2 (apolipoprotein C2): ISO PMID:1468157 | susceptibility, ISO PMID:16153625
- Pon1 (paraoxonase 1): ISO from CTD PMID:15324535 | treatment, ISO PMID:15324535
- Apoa5 (apolipoprotein A-V): ISO from ClinVar PMID:18324930; ISO PMID:18468520
- Lipc (lipase C, hepatic type): ISO PMID:11427226; ISO PMID:15941898; ISO from CTD PMID:18160998; 1 more
- Opa1 (OPA1, mitochondrial dynamin like GTPase): ISO from ClinVar PMID:25741868
- Ppara (peroxisome proliferator activated receptor alpha): ISO from CTD PMID:10828087

Further genes annotated to more specific terms (70):
Abca1, Abca5, Abca8b, Adrb2, Agk, Agmo, Agpat5, Ampd1, Apoa1, Apoa2, Apob, Apoe, Atg4d, Atp8a1, Bpnt1, Cckbr, Dgkg, Dgkh, Ephx2, Esco2, Ffar1, Fnta, Ghr, Gk, Gpd1,
Gpihbp1, Hacl1, Hmgcr, Inpp4b, Inpp5f, Lactb, Ldlr, Ldlrap1, Lpl, Mbtps2, Mefv, Mib1, Mmp9, Mttp, Napepld, Ocrl, Olr1, Oxsm, Pcsk9, Phkg2, Pibf1, Pik3c2g, Pikfyve, Pip5k1b, Pla1a,
Plcb4, Plekha3, Plekha5, Pon2, Ppp1r17, Rbp4, Rchy1, Samd8, Scarb1, Serpine1, Slc27a2, Smarca4, Sptlc2, Spty2d1, Sqle, St6galnac1, St6galnac5, Stap1, Uggt1, Zglp1

Identifier: DOID:9007571
Synonyms: Hyperlipoproteinemia
Parent terms: is a familial hyperlipidemia
Child terms with annotated genes: cholesterol-ester transfer protein deficiency (4); familial GPIHBP1 deficiency (1); hyperlipoproteinemia type V (1); hyperlipoproteinemia type IV (1); familial lipoprotein lipase deficiency (4); hyperlipoproteinemia type III (5); Hyperlipoproteinemia Type II (72)
